CTP biosynthesis via de novo pathway in Actinokineospora spheciospongiae

Class: Pyrimidine metabolism. Proteins placed by automatic annotation (unreviewed entries).

Sub-pathway: UDP from UMP (UMPK route)
Step 1 of 1: UMP kinase (EC 2.7.4.22). Genes: pyrH (UO65_1974, W7J0U2)
  UMP + ATP = UDP + ADP [RHEA:24400]

Sub-pathway: CTP from UDP
Step 2 of 2: CTP synthase (glutamine hydrolyzing) (EC 6.3.4.2). Genes: pyrG (UO65_4610, W7ITP9)
  UTP + L-glutamine + ATP + H2O = CTP + L-glutamate + ADP + phosphate + 2 H(+) [RHEA:26426]
  L-glutamine + H2O = L-glutamate + NH4(+) [RHEA:15889]
  UTP + NH4(+) + ATP = CTP + ADP + phosphate + 2 H(+) [RHEA:16597]
